LPS core biosynthesis in Nonomuraea wenchangensis

Class: Bacterial outer membrane biogenesis. Proteins placed by automatic annotation (unreviewed entries).

Member: D-glycero-beta-D-manno-heptose-7-phosphate kinase (EC 2.7.1.167); D-glycero-beta-D-manno-heptose 1-phosphate adenylyltransferase (EC 2.7.7.70). Genes: hldE (SAMN05421811_104416, A0A1I0HNV6)
  D-glycero-beta-D-manno-heptose 7-phosphate + ATP = D-glycero-beta-D-manno-heptose 1,7-bisphosphate + ADP + H(+) [RHEA:27473]
  D-glycero-beta-D-manno-heptose 1-phosphate + ATP + H(+) = ADP-D-glycero-beta-D-manno-heptose + diphosphate [RHEA:27465]
